# Bacterial secretion system - Corynebacterium humireducens
KEGG pathway chm03070
Organism: Corynebacterium humireducens (Prokaryotes > Bacteria > Actinomycetota > Corynebacterium)
Genes are placed on KEGG's reference pathway by orthology. The organism may not use every step.
Class: Environmental Information Processing > Membrane transport

Gram-negative bacteria secrete a wide range of proteins whose functions include biogenesis of organelles, such as pilli and flagella, nutrient acquisition, virulence, and efflux of drugs and other toxins. Six distinct secretion systems have been shown to mediate protein export through the inner and outer membranes of Gram-negative bacteria. These pathways are highly conserved throughout the Gram-negative bacterial species. In Gram-positive bacteria, secreted proteins are commonly translocated across the single membrane by the Sec pathway or the two-arginine (Tat) pathway.

## Genes
- secD (B842_07395): preprotein translocase subunit SecD [K03072]
- secF (B842_07390): preprotein translocase subunit SecF [K03074]
- secE (B842_01625): preprotein translocase subunit SecE [K03073]
- secG (B842_07015): preprotein translocase subunit SecG [K03075]
- secY (B842_01940): preprotein translocase subunit SecY [K03076]
- B842_07400: preprotein translocase subunit YajC-like protein [K03210]
- B842_12285: inner membrane protein translocase component YidC [K03217]
- B842_12785: inner membrane protein translocase component YidC [K03217]
- B842_02820: preprotein translocase subunit SecA [K03070; EC 7.4.2.8]
- B842_06465: preprotein translocase subunit SecA [K03070; EC 7.4.2.8]
- B842_08375: signal recognition particle-docking protein FtsY [K03110]
- B842_08360: signal recognition particle protein [K03106; EC 3.6.5.4]
- B842_06870: Sec-independent protein translocase [K03116]
- B842_05045: Sec-independent protein translocase protein [K03117]
- B842_06875: Sec-independent protein translocase protein tatC [K03118]
